Organism: Aspergillus calidoustus. Proteins placed by automatic annotation (unreviewed entries).

Sub-pathway: (4-hydroxyphenyl)pyruvate from prephenate (NADP(+) route)
Step 1 of 1: prephenate dehydrogenase (NADP(+)) (EC 1.3.1.13). Genes: ASPCAL00807 (A0A0U5FPM1)
  prephenate + NADP(+) = 3-(4-hydroxyphenyl)pyruvate + CO2 + NADPH [RHEA:21640]

Pathway: L-tyrosine biosynthesis (amino-acid biosynthesis) in Aspergillus calidoustus.
